DNA damage response > mismatch repair (MMR) > MLH1-PMS1 heterodimer > component MLH1
Lupinus albus, MapMan bin assignment (PLAZA 5.0)

Identifier: 14.7.2.1
Parent bin: DNA damage response > mismatch repair (MMR) > MLH1-PMS1 heterodimer

Genes assigned to this bin (2):
- Lalb_Chr07g0189291
- Lalb_Chr18g0049141
